Pathway: Lysine biosynthesis - Nocardia asteroides
KEGG pathway nad00300
Organism: Nocardia asteroides (Prokaryotes > Bacteria > Actinomycetota > Nocardia)
The steps and any description are KEGG's general ones. This genome's genes are matched to them by orthology.
Class: Metabolism > Amino acid metabolism

Lysine biosynthesis, succinyl-DAP pathway, aspartate => lysine (module M00016, complete in this genome):
Step 1: L-Aspartate => 4-Phospho-L-aspartate. ATP + L-Aspartate <=> ADP + 4-Phospho-L-aspartate (R00480, EC 2.7.2.4). Catalysed by aspartate kinase: lysC_1 (NCTC11293_01065), lysC_2 (NCTC11293_03138).
Step 2: 4-Phospho-L-aspartate => L-Aspartate 4-semialdehyde. L-Aspartate 4-semialdehyde + Orthophosphate + NADP+ <=> 4-Phospho-L-aspartate + NADPH + H+ (R02291, EC 1.2.1.11). Catalysed by aspartate-semialdehyde dehydrogenase: asd (NCTC11293_01066).
Step 3: L-Aspartate 4-semialdehyde => (2S,4S)-4-Hydroxy-2,3,4,5-tetrahydrodipicolinate. L-Aspartate 4-semialdehyde + Pyruvate <=> (2S,4S)-4-Hydroxy-2,3,4,5-tetrahydrodipicolinate + H2O (R10147, EC 4.3.3.7). Catalysed by 4-hydroxy-tetrahydrodipicolinate synthase: dapA_1 (NCTC11293_03583), dapA_2 (NCTC11293_05224).
Step 4: (2S,4S)-4-Hydroxy-2,3,4,5-tetrahydrodipicolinate => 2,3,4,5-Tetrahydrodipicolinate. 2,3,4,5-Tetrahydrodipicolinate + NAD+ + H2O <=> (2S,4S)-4-Hydroxy-2,3,4,5-tetrahydrodipicolinate + NADH + H+ (R04198, EC 1.17.1.8). Catalysed by 4-hydroxy-tetrahydrodipicolinate reductase: dapB (NCTC11293_05232). Alternatively: 2,3,4,5-Tetrahydrodipicolinate + NADP+ + H2O <=> (2S,4S)-4-Hydroxy-2,3,4,5-tetrahydrodipicolinate + NADPH + H+ (R04199, EC 1.17.1.8). Catalysed by 4-hydroxy-tetrahydrodipicolinate reductase: dapB.
Step 5: 2,3,4,5-Tetrahydrodipicolinate => N-Succinyl-2-L-amino-6-oxoheptanedioate. Succinyl-CoA + 2,3,4,5-Tetrahydrodipicolinate + H2O <=> CoA + N-Succinyl-2-L-amino-6-oxoheptanedioate (R04365, EC 2.3.1.117). Catalysed by 2,3,4,5-tetrahydropyridine-2,6-dicarboxylate N-succinyltransferase: dapD (NCTC11293_06062).
Step 6: N-Succinyl-2-L-amino-6-oxoheptanedioate <=> N-Succinyl-LL-2,6-diaminoheptanedioate. N-Succinyl-LL-2,6-diaminoheptanedioate + 2-Oxoglutarate <=> N-Succinyl-2-L-amino-6-oxoheptanedioate + L-Glutamate (R04475, EC 2.6.1.17). Catalysed by acetylornithine/N-succinyldiaminopimelate aminotransferase: argD (NCTC11293_03063); N-succinyldiaminopimelate aminotransferase: dapC (NCTC11293_01430).
Step 7: N-Succinyl-LL-2,6-diaminoheptanedioate => LL-2,6-Diaminoheptanedioate. N-Succinyl-LL-2,6-diaminoheptanedioate + H2O <=> Succinate + LL-2,6-Diaminoheptanedioate (R02734, EC 3.5.1.18). Catalysed by succinyl-diaminopimelate desuccinylase: dapE_3 (NCTC11293_06060).
Step 8: LL-2,6-Diaminoheptanedioate <=> meso-2,6-Diaminoheptanedioate (R02735, EC 5.1.1.7). Catalysed by diaminopimelate epimerase: dapF (NCTC11293_05184).
Step 9: meso-2,6-Diaminoheptanedioate => L-Lysine. meso-2,6-Diaminoheptanedioate <=> L-Lysine + CO2 (R00451, EC 4.1.1.20). Catalysed by diaminopimelate decarboxylase: lysA_1 (NCTC11293_01933), lysA_2 (NCTC11293_02161), lysA_3 (NCTC11293_03850), lysA_4 (NCTC11293_06241).

Further reactions:
2-Oxoadipate <=> L-2-Aminoadipate. L-2-Aminoadipate + 2-Oxoglutarate <=> 2-Oxoadipate + L-Glutamate (R01939, EC 2.6.1.39). Catalysed by 2-aminoadipate transaminase: lysN (NCTC11293_01824).
meso-2,6-Diaminoheptanedioate => UDP-N-acetylmuramoyl-L-alanyl-gamma-D-glutamyl-meso-2,6-diaminopimelate. ATP + UDP-N-acetylmuramoyl-L-alanyl-D-glutamate + meso-2,6-Diaminoheptanedioate <=> ADP + Orthophosphate + UDP-N-acetylmuramoyl-L-alanyl-gamma-D-glutamyl-meso-2,6-diaminopimelate (R02788, EC 6.3.2.13). Catalysed by UDP-N-acetylmuramoyl-L-alanyl-D-glutamate--2,6-diaminopimelate ligase: murE (NCTC11293_02813).
UDP-N-acetylmuramoyl-L-alanyl-gamma-D-glutamyl-meso-2,6-diaminopimelate => UDP-N-acetylmuramoyl-L-alanyl-D-glutamyl-6-carboxy-L-lysyl-D-alanyl-D-alanine. ATP + UDP-N-acetylmuramoyl-L-alanyl-gamma-D-glutamyl-meso-2,6-diaminopimelate + D-Alanyl-D-alanine <=> ADP + Orthophosphate + UDP-N-acetylmuramoyl-L-alanyl-D-glutamyl-6-carboxy-L-lysyl-D-alanyl-D-alanine (R04617, EC 6.3.2.10). Catalysed by UDP-N-acetylmuramoyl-tripeptide--D-alanyl-D-alanine ligase: murF (NCTC11293_02814).
L-Homoserine <=> L-Aspartate 4-semialdehyde. L-Homoserine + NAD+ <=> L-Aspartate 4-semialdehyde + NADH + H+ (R01773, EC 1.1.1.3). Catalysed by homoserine dehydrogenase: hom_1 (NCTC11293_01934), hom_2 (NCTC11293_03137).
L-Homoserine <=> L-Aspartate 4-semialdehyde. L-Homoserine + NADP+ <=> L-Aspartate 4-semialdehyde + NADPH + H+ (R01775, EC 1.1.1.3). Catalysed by homoserine dehydrogenase: hom_1, hom_2.

Modules complete in this genome:
Lysine biosynthesis, succinyl-DAP pathway, aspartate => lysine (M00016)
